Dimethylallyl diphosphate biosynthesis in Brettanomyces bruxellensis

Class: Isoprenoid biosynthesis. Proteins placed by automatic annotation (unreviewed entries).

Sub-pathway: dimethylallyl diphosphate from isopentenyl diphosphate
Step 1 of 1: isopentenyl-diphosphate Delta-isomerase (EC 5.3.3.2). Genes: IDI1 (DEBR0S1_27380G, A0A7D9CW49)
  isopentenyl diphosphate = dimethylallyl diphosphate [RHEA:23284]
